KBase model GCF_000013185.1: Porphyrin and chlorophyll metabolism
Organism: Baumannia cicadellinicola str. Hc (Homalodisca coagulata)
17 reactions and 5 genes.
The model file names no subsystems; reactions are grouped by the subsystem or pathway that their identifiers have in BiGG, VMH, KEGG or MetaCyc, so a group may be only a fragment of its pathway.

1. L-Glutamate:tRNA(Glu) ligase (AMP-forming), EC 6.1.1.17, 6.1.1.24
   ATP + L-Glutamate + tRNA-Glu → PPi + AMP + H+ + L-Glutamyl-tRNA-Glu  (cytosol)
   Genes: BCI_RS02260

2. S-Adenosyl-L-methionine:uroporphyrin-III C-methyltransferase, EC 4.99.1.4
   2 H+ + Siroheme ⇌ Sirohydrochlorin + Fe2+  (cytosol)
   Genes: BCI_RS01060

3. protoheme ferro-lyase (protoporphyrin-forming), EC 4.99.1.1
   Protoporphyrin + Fe2+ → Heme + 2 H+  (cytosol)

4. protoheme IX farnesyltransferase, EC 2.5.1.-
   H2O + Heme + Farnesyldiphosphate ⇌ PPi + H+ + hemeO  (cytosol)
   Genes: BCI_RS01330

5. Fe(II):oxygen oxidoreductase, EC 1.16.3.1
   2 H2O + 4 fe3 → O2 + 4 H+ + 4 Fe2+  (cytosol)

6. 5-aminolevulinate hydro-lyase (adding 5-aminolevulinate and cyclizing; porphobilinogen-forming), EC 4.2.1.24
   2 5-Aminolevulinate → 2 H2O + H+ + Porphobilinogen  (cytosol)

7. porphobilinogen:(4-[2-carboxyethyl]-3-[carboxymethyl]pyrrol-2-yl)methyltransferase (hydrolysing), EC 2.5.1.61, 4.3.1.8
   H2O + 4 Porphobilinogen → 4 NH3 + Hydroxymethylbilane  (cytosol)
   Genes: BCI_RS00305

8. Hydroxymethylbilane hydro-lyase(cyclizing), EC 4.2.1.75
   Hydroxymethylbilane ⇌ H2O + UroporphyrinogenIII  (cytosol)
   Genes: BCI_RS00310

9. Uroporphyrinogen-III carboxy-lyase, EC 4.1.1.37
   4 H+ + UroporphyrinogenIII → 4 CO2 + CoproporphyrinogenIII  (cytosol)

10. S-Adenosyl-L-methionine:uroporphyrin-III C-methyltransferase, EC 1.3.1.76
   NAD + Precorrin 2 → NADH + 2 H+ + Sirohydrochlorin  (cytosol)

11. ATP:cobinamide Cobeta-adenosyltransferase, EC 2.5.1.17
   ATP + H+ + Cobinamide → Triphosphate + Adenosyl cobinamide  (cytosol)

12. rxn04413, EC 2.7.1.156
   GTP + Adenosyl cobinamide → GDP + H+ + Adenosyl cobinamide phosphate  (cytosol)

13. Adenosyl cobinamide phosphate guanyltransferase, EC 2.7.7.62
   GTP + Adenosyl cobinamide phosphate → PPi + H+ + Adenosylcobinamide-GDP  (cytosol)

14. Adenosylcobalamin 5'-phosphate synthase, EC 2.7.8.26
   alpha-Ribazole + Adenosylcobinamide-GDP → H+ + GMP + Calomide  (cytosol)

15. Protoporphyrinogen-IX:oxygen oxidoreductase, EC 1.3.3.4
   6 H2O + 2 Protoporphyrin → 3 O2 + 2 ProtoporphyrinogenIX  (cytosol)

16. Nicotinate-nucleotide:dimethylbenzimidazole phospho-D-ribosyltransferase, EC 2.4.2.21
   Nicotinate ribonucleotide + Dimethylbenzimidazole → H+ + Niacin + alpha-Ribazole 5'-phosphate  (cytosol)

17. alpha-ribazole 5-phosphate phosphatase, EC 3.1.3.73
   H2O + alpha-Ribazole 5'-phosphate → Phosphate + alpha-Ribazole  (cytosol)

Genes: BCI_RS00305, BCI_RS00310, BCI_RS02260, BCI_RS01330, BCI_RS01060